Organism: Musa acuminata
Source: MapMan bin assignment (PLAZA 5.0)

Genes assigned to this bin (1):
- Ma05_g13950

MapMan bin: Protein homeostasis > ubiquitin-proteasome system > ubiquitin-fold protein conjugation > ubiquitin conjugation (ubiquitylation) > ubiquitin-ligase E3 activities > RBR-type E3 ligase activities > E3 ubiquitin ligase (ARA54)
Identifier: 19.2.2.1.4.4.2
Parent bin: Protein homeostasis > ubiquitin-proteasome system > ubiquitin-fold protein conjugation > ubiquitin conjugation (ubiquitylation) > ubiquitin-ligase E3 activities > RBR-type E3 ligase activities
